ecModel_batch_curated (Yeast-Species-GEMs, ec_Saccharomyces_eubayanus_GEM): genome-scale metabolic model of Saccharomyces eubayanus
The Consensus Genome-Scale Metabolic Model of Yeast

The model has 6636 reactions, 3241 metabolites and 1013 genes. Metabolites by compartment: cytoplasm 1251, mitochondrion 338, endoplasmic reticulum membrane 270, extracellular 261, cell envelope 177, lipid particle 149, mitochondrial membrane 145, endoplasmic reticulum 144, peroxisome 127, Golgi membrane 95, nucleus 88, vacuolar membrane 78, Golgi 61, vacuole 57.

Subsystems (reactions, genes):
- Reactions with no subsystem: 3516, 650
- Glycerophospholipid metabolism: 910, 41
- Biosynthesis of secondary metabolites: 846, 267
- Exchange and demand reactions: 495, 0
- Biosynthesis of antibiotics: 493, 199
- Glycerolipid metabolism: 471, 26
- Biosynthesis of amino acids: 270, 107
- Carbon metabolism: 242, 95
- Phosphatidylinositol signaling system: 207, 17
- Inositol phosphate metabolism: 178, 17
- 2-Oxocarboxylic acid metabolism: 146, 35
- Fatty acid degradation: 137, 18
- Gluconeogenesis: 133, 50
- Glycolysis: 133, 50
- Steroid biosynthesis: 133, 26
- Fatty acid metabolism: 125, 21
- Peroxisome: 125, 22
- Purine metabolism: 120, 52
- Cysteine and methionine metabolism: 97, 37
- Pyrimidine metabolism: 91, 30
- Valine, leucine and isoleucine degradation: 87, 18
- Sphingolipid metabolism: 82, 15
- Citrate cycle (TCA cycle): 78, 32
- Glyoxylate and dicarboxylate metabolism: 76, 29
- Pyruvate metabolism: 72, 44
- Biosynthesis of unsaturated fatty acids: 71, 9
- Glycine, serine and threonine metabolism: 67, 36
- Tyrosine metabolism: 64, 18
- Valine, leucine and isoleucine biosynthesis: 62, 11
- Fatty acid biosynthesis: 60, 12
- Pantothenate and CoA biosynthesis: 59, 18
- Glutathione metabolism: 54, 25
- Amino sugar and nucleotide sugar metabolism: 51, 28
- Starch and sucrose metabolism: 50, 34
- One carbon pool by folate: 46, 17
- Terpenoid backbone biosynthesis: 44, 14
- Alanine, aspartate and glutamate metabolism: 43, 26
- Pentose phosphate pathway: 43, 22
- Phenylalanine, tyrosine and tryptophan biosynthesis: 42, 18
- Nicotinate and nicotinamide metabolism: 41, 23
- Arginine and proline metabolism: 39, 18
- Fructose and mannose metabolism: 39, 19
- Galactose metabolism: 38, 20
- MAPK signaling pathway - yeast: 38, 13
- Arginine biosynthesis: 36, 17
- Propanoate metabolism: 35, 23
- Tryptophan metabolism: 34, 21
- Aminoacyl-tRNA biosynthesis: 34, 35
- Fatty acid elongation: 33, 6
- Phenylalanine metabolism: 30, 13
- Oxidative phosphorylation: 29, 55
- Lysine biosynthesis: 26, 14
- Endocytosis: 24, 2
- Autophagy - yeast: 23, 9
- Pentose and glucuronate interconversions: 21, 13
- Sulfur metabolism: 20, 38
- Lysine degradation: 19, 13
- beta-Alanine metabolism: 18, 15
- Histidine metabolism: 18, 11
- Phosphonate and phosphinate metabolism: 18, 4
- Butanoate metabolism: 17, 8
- Folate biosynthesis: 17, 9
- Mitophagy - yeast: 16, 1
- AGE-RAGE signaling pathway in diabetic complications: 16, 1
- Riboflavin metabolism: 14, 12
- Selenocompound metabolism: 14, 13
- Biotin metabolism: 14, 10
- Ubiquinone and other terpenoid-quinone biosynthesis: 13, 9
- Porphyrin and chlorophyll metabolism: 13, 12
- Glycosylphosphatidylinositol (GPI)-anchor biosynthesis: 12, 8
- Thiamine metabolism: 11, 8
- Longevity regulating pathway - multiple species: 10, 9
- Phagosome: 10, 12
- ABC transporters: 10, 2
- RNA degradation: 8, 3
- C5-Branched dibasic acid metabolism: 7, 3
- Synthesis and degradation of ketone bodies: 6, 2
- Meiosis - yeast: 5, 19
- Vitamin B6 metabolism: 4, 4
- Nitrogen metabolism: 4, 4
- Monobactam biosynthesis: 3, 3
- N-Glycan biosynthesis: 3, 3
- Taurine and hypotaurine metabolism: 3, 3
- Sesquiterpenoid and triterpenoid biosynthesis: 3, 2
- Sulfur relay system: 3, 3
- Atrazine degradation: 2, 1
- Various types of N-glycan biosynthesis: 2, 9
- Other types of O-glycan biosynthesis: 2, 14
- Carbapenem biosynthesis: 2, 3
- Cell cycle - yeast: 1, 3
- Mannose type O-glycan biosynthesis: 1, 6

Biomass reaction biomass pseudoreaction: 55.3 ATP + 55.3 H2O + lipid + protein + carbohydrate + RNA + DNA + cofactor + ion => 55.3 ADP + biomass + 55.3 H+ + 55.3 phosphate